Organism: Solanum tuberosum
Source: MapMan bin assignment (PLAZA 5.0)

Genes assigned to this bin (1):
- LOC102587785 (urease accessory protein F)

MapMan bin: Amino acid metabolism > degradation > arginine > urease accessory protein activities > urease accessory protein (ureF)
Identifier: 4.2.1.3.2
Parent bin: Amino acid metabolism > degradation > arginine > urease accessory protein activities
